Organism: Maribacter stanieri. Proteins placed by automatic annotation (unreviewed entries).

Member: UDP-3-O-(3-hydroxymyristoyl)glucosamine N-acyltransferase (EC 2.3.1.191). Genes: lpxD (SAMN04488010_3340, A0A1I6K163)
  a UDP-3-O-[(3R)-3-hydroxyacyl]-alpha-D-glucosamine + a (3R)-hydroxyacyl-[ACP] = a UDP-2-N,3-O-bis[(3R)-3-hydroxyacyl]-alpha-D-glucosamine + holo-[ACP] + H(+) [RHEA:53836]

Pathway: LPS lipid A biosynthesis (bacterial outer membrane biogenesis) in Maribacter stanieri.
